Coenzyme metabolism > chlorophyll metabolism > chlorophyll biosynthesis
Beta vulgaris subsp. vulgaris, MapMan bin assignment (MapMan store resource 534)

Identifier: 7.13.1
Parent bin: Coenzyme metabolism > chlorophyll metabolism
Child terms with annotated genes: Coenzyme metabolism > chlorophyll metabolism > chlorophyll biosynthesis > magnesium-chelatase complex (4); Coenzyme metabolism > chlorophyll metabolism > chlorophyll biosynthesis > Mg-protoporphyrin IX O-methyltransferase (CHLM) (1); Coenzyme metabolism > chlorophyll metabolism > chlorophyll biosynthesis > Mg-protoporphyrin IX monomethylester cyclase complex (2); Coenzyme metabolism > chlorophyll metabolism > chlorophyll biosynthesis > protochlorophyllide oxidoreductase (POR) activities (4); Coenzyme metabolism > chlorophyll metabolism > chlorophyll biosynthesis > chlorophyll synthase (CHLG) (1); Coenzyme metabolism > chlorophyll metabolism > chlorophyll biosynthesis > chlorophyllide a oxygenase (CAO) (1); Coenzyme metabolism > chlorophyll metabolism > chlorophyll biosynthesis > divinyl chlorophyllide-a 8-vinyl-reductase (DVR) (1); Coenzyme metabolism > chlorophyll metabolism > chlorophyll biosynthesis > de novo phytyl-diphosphate biosynthesis (2)

Coenzyme metabolism > chlorophyll metabolism > chlorophyll biosynthesis > magnesium-chelatase complex (4):
bv8_182050_xadp, bv4_073360_drfn, bv3_057040_xpzz, bv3_061530_mkut

Coenzyme metabolism > chlorophyll metabolism > chlorophyll biosynthesis > Mg-protoporphyrin IX O-methyltransferase (CHLM) (1):
bv7_180360_zwdt

Coenzyme metabolism > chlorophyll metabolism > chlorophyll biosynthesis > Mg-protoporphyrin IX monomethylester cyclase complex (2):
bv3_064120_iiqg, bv6_138620_phhj

Coenzyme metabolism > chlorophyll metabolism > chlorophyll biosynthesis > protochlorophyllide oxidoreductase (POR) activities (4):
- bv4_087610_utrq
- bv5_127160_oqpe
- bv6_129870_sesn
- bv9_208630_wzxd

Coenzyme metabolism > chlorophyll metabolism > chlorophyll biosynthesis > chlorophyll synthase (CHLG) (1):
bv5_102920_xthe

Coenzyme metabolism > chlorophyll metabolism > chlorophyll biosynthesis > chlorophyllide a oxygenase (CAO) (1):
bv5_109550_ycec

Coenzyme metabolism > chlorophyll metabolism > chlorophyll biosynthesis > divinyl chlorophyllide-a 8-vinyl-reductase (DVR) (1):
- bv4_083780_pjwp

Coenzyme metabolism > chlorophyll metabolism > chlorophyll biosynthesis > de novo phytyl-diphosphate biosynthesis (2):
- bv5_114670_ugrd
- bv7_171710_xaoh
